Carbohydrate-active enzymes of one genome, by CAZy family (locus or protein name [GenBank protein]).
Glycoside Hydrolases (GH) in 86 proteins; GlycosylTransferases (GT) in 35 proteins; Polysaccharide Lyases (PL) in 19 proteins; Carbohydrate Esterases (CE) in 15 proteins; Auxiliary Activitys (AA) in 1 proteins; Carbohydrate-Binding Modules (CBM) in 28 proteins

GH1
  MUN87_15470 [UOQ84104.1]
  MUN87_21120 [UOQ85115.1]
  MUN87_20775 [UOQ85046.1]
  MUN87_17645 [UOQ84488.1]
GH2
  MUN87_09895 [UOQ87164.1]
  MUN87_08735 [UOQ86950.1]
  MUN87_07960 [UOQ86809.1]
  MUN87_12100 [UOQ83505.1]
  MUN87_20755 [UOQ85042.1]
  MUN87_10240 [UOQ87231.1]
  MUN87_05825 [UOQ86404.1]
  MUN87_21250 [UOQ85139.1]
GH2+CBM6
  MUN87_21105 [UOQ85112.1]
GH3
  MUN87_21110 [UOQ85113.1]
  MUN87_12700 (NagZ) [UOQ83615.1]
  MUN87_05280 [UOQ86304.1]
GH4
  MUN87_19045 [UOQ84729.1]
  MUN87_07485 [UOQ86721.1]
  MUN87_13330 [UOQ83736.1]
  MUN87_10065 [UOQ87196.1]
  MUN87_07465 [UOQ86717.1]
GH5+CBM46
  MUN87_07660 [UOQ86753.1]
GH8
  MUN87_21045 [UOQ85100.1]
GH11+CBM36
  MUN87_02435 [UOQ85785.1]
GH13
  MUN87_04640 (PulA) [UOQ86189.1]
  MUN87_06540 [UOQ86540.1]
  MUN87_19210 (TreC) [UOQ84758.1]
  MUN87_08060 [UOQ86829.1]
GH18
  MUN87_07370 [UOQ86699.1]
GH20
  MUN87_02570 [UOQ85809.1]
  MUN87_07405 [UOQ86705.1]
GH27
  MUN87_10715 [UOQ87318.1]
GH28
  MUN87_21885 [UOQ85258.1]
  MUN87_10625 [UOQ87302.1]
GH30+CBM13
  MUN87_20795 [UOQ85050.1]
GH31
  MUN87_21200 (YicI) [UOQ85129.1]
  MUN87_14990 [UOQ84031.1]
GH35
  MUN87_20790 [UOQ85049.1]
  MUN87_09970 [UOQ87179.1]
GH36
  MUN87_10060 [UOQ87195.1]
  MUN87_20700 [UOQ85032.1]
GH38
  MUN87_08005 [UOQ86818.1]
GH42
  MUN87_02250 [UOQ85751.1]
  MUN87_10305 [UOQ87479.1]
  MUN87_21195 [UOQ85128.1]
  MUN87_11105 [UOQ83319.1]
GH43
  MUN87_08365 [UOQ86883.1]
  MUN87_07670 [UOQ86755.1]
  MUN87_10870 [UOQ87348.1]
  MUN87_12680 [UOQ83611.1]
  MUN87_19750 [UOQ84861.1]
  MUN87_20035 [UOQ84911.1]
GH43+CBM91
  MUN87_19265 [UOQ84768.1]
  MUN87_10620 [UOQ87301.1]
  MUN87_07305 [UOQ86687.1]
  MUN87_17800 [UOQ84517.1]
GH51
  MUN87_10710 [UOQ87317.1]
  MUN87_10720 [UOQ87319.1]
GH52
  MUN87_10390 [UOQ87257.1]
GH53
  MUN87_10315 [UOQ87244.1]
GH53+CBM61
  MUN87_10310 [UOQ87243.1]
GH59+GH43
  MUN87_20780 [UOQ85047.1]
GH67
  MUN87_20995 [UOQ85090.1]
GH73
  MUN87_09260 [UOQ87046.1]
  MUN87_14870 [UOQ84008.1]
GH95
  MUN87_19965 [UOQ84897.1]
  MUN87_06160 [UOQ86467.1]
  MUN87_21115 [UOQ85114.1]
GH106
  MUN87_05810 [UOQ86401.1]
GH113
  MUN87_20750 [UOQ85041.1]
  MUN87_20760 [UOQ85043.1]
GH115
  MUN87_21900 (fragment) [UOQ85261.1]
GH126
  MUN87_21465 [UOQ85180.1]
GH127
  MUN87_06215 [UOQ86478.1]
  MUN87_19990 [UOQ84902.1]
GH130
  MUN87_20715 [UOQ85035.1]
GH146
  MUN87_05640 [UOQ86367.1]
GH154
  MUN87_20835 [UOQ85058.1]
GH159
  MUN87_20955 [UOQ85082.1]
GH170
  MUN87_16835 [UOQ84340.1]
GHnc
  MUN87_03750 [UOQ86025.1]
GT1
  MUN87_09285 (fragment) [UOQ87051.1]
  MUN87_09290 (fragment) [UOQ87052.1]
  MUN87_18700 [UOQ87538.1]
GT2
  MUN87_09245 [UOQ87043.1]
  MUN87_13230 [UOQ83717.1]
  MUN87_09080 [UOQ87014.1]
  MUN87_09280 [UOQ87050.1]
  MUN87_10850 [UOQ87345.1]
  MUN87_19880 [UOQ84882.1]
  MUN87_21470 [UOQ85181.1]
  MUN87_19320 [UOQ84778.1]
  MUN87_16455 [UOQ84286.1]
  MUN87_08030 [UOQ86823.1]
GT2+GT2
  MUN87_07120 [UOQ86653.1]
GT4
  MUN87_09295 [UOQ87053.1]
  MUN87_19870 [UOQ87549.1]
  MUN87_19890 [UOQ84884.1]
  MUN87_02840 (BshA) [UOQ85861.1]
  MUN87_22045 [UOQ85287.1]
  MUN87_09065 [UOQ87011.1]
  MUN87_18025 [UOQ84558.1]
  MUN87_09075 [UOQ87013.1]
  MUN87_20650 [UOQ85022.1]
  MUN87_07125 [UOQ86654.1]
GT5
  MUN87_04660 [UOQ86193.1]
GT28
  MUN87_07295 [UOQ86685.1]
GT35
  MUN87_04665 [UOQ86194.1]
GT51
  MUN87_06855 [UOQ86601.1]
  MUN87_05335 [UOQ86313.1]
  MUN87_09590 [UOQ87105.1]
  MUN87_02770 [UOQ85848.1]
GT119
  MUN87_19770 [UOQ84865.1]
  MUN87_00855 (SpovE) [UOQ87580.1]
  MUN87_00680 (FtsW) [UOQ85455.1]
  MUN87_06330 [UOQ86499.1]
PL1
  MUN87_17715 [UOQ84501.1]
  MUN87_06665 [UOQ86563.1]
  MUN87_04805 [UOQ86220.1]
PL1+CBM108
  MUN87_07810 [UOQ86780.1]
PL1+CBM108+CE8
  MUN87_19515 [UOQ84815.1]
PL3
  MUN87_18070 [UOQ87535.1]
PL4
  MUN87_11700 [UOQ83426.1]
PL6
  MUN87_08605 [UOQ86927.1]
PL9
  MUN87_16490 [UOQ84292.1]
  MUN87_11820 [UOQ83449.1]
PL10
  MUN87_19510 (PelA) [UOQ84814.1]
PL11
  MUN87_07755 [UOQ87450.1]
  MUN87_20015 [UOQ84907.1]
PL26
  MUN87_05820 [UOQ86403.1]
PL33
  MUN87_20830 [UOQ85057.1]
PL38
  MUN87_08575 [UOQ86922.1]
PL40
  MUN87_19220 [UOQ87543.1]
PLnc
  MUN87_05775 (fragment) [UOQ86394.1]
CE4
  MUN87_18060 (PdaA) [UOQ84565.1]
  MUN87_01010 [UOQ85518.1]
  MUN87_15075 [UOQ84048.1]
  MUN87_12725 [UOQ83619.1]
  MUN87_18860 [UOQ84695.1]
CE7
  MUN87_20770 [UOQ85045.1]
CE8
  MUN87_09865 [UOQ87158.1]
CE9
  MUN87_02595 [UOQ85814.1]
  MUN87_08785 (NagA) [UOQ86958.1]
  MUN87_07425 (NagA) [UOQ86709.1]
CE12
  MUN87_05805 [UOQ86400.1]
  MUN87_10615 [UOQ87300.1]
CEnc+CBM22+CBM22+GH10+CBM9
  MUN87_11720 [UOQ83430.1]
AA10+CBM5
  MUN87_07375 [UOQ86700.1]
CBM35+CBM35+PL10+CE8
  MUN87_07645 (PelA) [UOQ86750.1]
CBM48+GH13
  MUN87_04645 (GlgB) [UOQ86190.1]
CBM50
  MUN87_04355 (SafA) [UOQ86137.1]
  MUN87_13525 [UOQ83773.1]
  MUN87_03380 (SafA) [UOQ85959.1]
  MUN87_06265 [UOQ86486.1]
CBM50+CBM50
  MUN87_13130 [UOQ83698.1]
  MUN87_10165 [UOQ87216.1]
  MUN87_20435 [UOQ84984.1]
CBM50+CBM50+CBM50
  MUN87_15295 [UOQ84073.1]
CBM50+CBM50+GH18
  MUN87_09965 [UOQ87178.1]
  MUN87_13780 [UOQ83819.1]
CBM61
  MUN87_11390 [UOQ87491.1]
CBM96
  MUN87_02540 [UOQ85803.1]

Name of this entry: Gracilibacillus salinarum SSPM10-3.